Ascorbate and aldarate metabolism - Hyphomicrobium nitrativorans
KEGG pathway hni00053
Organism: Hyphomicrobium nitrativorans (Prokaryotes > Bacteria > Alphaproteobacteria > Hyphomicrobium)
Genes are placed on KEGG's reference pathway by orthology. The organism may not use every step.
Class: Metabolism > Carbohydrate metabolism

[UDP-GlcA/GalA biosynthesis, UDP-Glc => UDP-GlcA => UDP-GalA (module M00999, complete in this genome)]
1) UDP-glucose => UDP-glucuronate. UDP-glucose + H2O + 2 NAD+ <=> UDP-glucuronate + 2 NADH + 2 H+ (R00286, EC 1.1.1.22). Catalysed by UDPglucose 6-dehydrogenase: W911_13915.
2) UDP-glucuronate <=> UDP-D-galacturonate (R01385, EC 5.1.3.6). Catalysed by UDP-glucuronate 4-epimerase: W911_00490.

[Further reactions]
* L-Galactose => L-Galactono-1,4-lactone. L-Galactose + NAD+ <=> L-Galactono-1,4-lactone + NADH + H+ (R07675, EC 1.1.1.122). Catalysed by D-threo-aldose 1-dehydrogenase: W911_04615.
* D-Glucuronolactone <=> D-Glucarate. D-Glucuronolactone + NAD+ + 2 H2O <=> D-Glucarate + NADH + H+ (R02957, EC 1.2.1.3). Catalysed by aldehyde dehydrogenase (NAD+): W911_11700.
* 2,5-Dioxopentanoate <=> 2-Oxoglutarate. 2,5-Dioxopentanoate + NADP+ + H2O <=> 2-Oxoglutarate + NADPH + H+ (R00264, EC 1.2.1.3). Catalysed by aldehyde dehydrogenase (NAD+): W911_11700.

[Modules complete in this genome]
* UDP-GlcA/GalA biosynthesis, UDP-Glc => UDP-GlcA => UDP-GalA (M00999)
